MapMan bin: development > multitarget > target of rapamycin
Species: Physcomitrium patens
Database: MapMan bin assignment (MapMan 3, cosmoss V1.6)
Identifier: 33.30.1
Parent bin: development > multitarget

Genes assigned to this bin (4):
- Pp1s448_6V6.1
- Pp1s103_120V6.1
- Pp1s90_40V6.1
- Pp1s51_180V6.1
